# RNA processing > organelle machinery > RNA modification > C-to-U RNA editing > PPR-type RNA editing factor activities > RNA editing factor (ELI1)

Organism: Ananas comosus
Source: MapMan bin assignment (PLAZA 5.0)

Genes assigned to this bin (2):
- LOC109713484 (putative pentatricopeptide repeat-containing protein At5g59200, chloroplastic)
- LOC109708659 (pentatricopeptide repeat-containing protein ELI1, chloroplastic)

Identifier: 16.11.3.3.4.47
Parent bin: RNA processing > organelle machinery > RNA modification > C-to-U RNA editing > PPR-type RNA editing factor activities
